C5-Branched dibasic acid metabolism - Methanothrix soehngenii
KEGG pathway mcj00660
Organism: Methanothrix soehngenii (Prokaryotes > Archaea > Methanobacteriota > Methanothrix)
Projected from a reference pathway through KEGG orthologs, so not all of it need apply to this organism.
Class: Metabolism > Carbohydrate metabolism

Isoleucine biosynthesis, pyruvate => 2-oxobutanoate (module M00535, complete in this genome)
1) Pyruvate => (R)-2-Methylmalate. Acetyl-CoA + Pyruvate + H2O <=> (R)-2-Methylmalate + CoA (R07399, EC 2.3.3.21). Catalysed by (R)-citramalate synthase: cimA (MCON_0409).
2) (R)-2-Methylmalate <=> 2-Methylmaleate. (R)-2-Methylmalate <=> 2-Methylmaleate + H2O (R03896, EC 4.2.1.35). Catalysed by 3-isopropylmalate/(R)-2-methylmalate dehydratase large subunit: leuC2 (MCON_1320); 3-isopropylmalate/(R)-2-methylmalate dehydratase small subunit: leuD2 (MCON_1271).
3) 2-Methylmaleate <=> D-erythro-3-Methylmalate. 2-Methylmaleate + H2O <=> D-erythro-3-Methylmalate (R03898, EC 4.2.1.35). Catalysed by 3-isopropylmalate/(R)-2-methylmalate dehydratase large subunit: leuC2; 3-isopropylmalate/(R)-2-methylmalate dehydratase small subunit: leuD2.
4) D-erythro-3-Methylmalate <=> 2-Oxobutanoate. 2-Oxobutanoate + CO2 + NADH + H+ <=> D-erythro-3-Methylmalate + NAD+ (R00994, EC 1.1.1.85). Catalysed by 3-isopropylmalate dehydrogenase: leuB (MCON_1272).

Further reactions
* Pyruvate => (S)-2-Acetolactate. (S)-2-Acetolactate + CO2 <=> 2 Pyruvate (R00226, EC 2.2.1.6). Catalysed by acetolactate synthase I/II/III large subunit: ilvB (MCON_0410); acetolactate synthase I/III small subunit: ilvN (MCON_0411).
* (S)-2-Acetolactate => (R)-Acetoin. (S)-2-Acetolactate <=> (R)-Acetoin + CO2 (R02948, EC 4.1.1.5). Catalysed by acetolactate decarboxylase: budA (MCON_0316).

Modules complete in this genome
* Isoleucine biosynthesis, pyruvate => 2-oxobutanoate (M00535)
